MapMan bin: Cell cycle organisation > mitosis and meiosis > metaphase to anaphase transition > Anaphase-Promoting Complex/Cyclosome (APC/C)-dependent ubiquitination > APC/C E3 ubiquitin protein ligase complex > arc lamp subcomplex > component APC3
Species: Brassica napus
Database: MapMan bin assignment (PLAZA 5.0)
Identifier: 13.3.3.1.1.2.1
Parent bin: Cell cycle organisation > mitosis and meiosis > metaphase to anaphase transition > Anaphase-Promoting Complex/Cyclosome (APC/C)-dependent ubiquitination > APC/C E3 ubiquitin protein ligase complex > arc lamp subcomplex

Genes assigned to this bin (4):
- A07p00650
- A05p33220
- C07p01500
- C05p50180
